Organism: Miscanthus sinensis
Source: MapMan bin assignment (PLAZA 5.0)

Genes assigned to this bin (2):
- Misin19G054200
- Misin18G083200

MapMan bin: Protein translocation > mitochondrion > outer mitochondrion membrane SAM insertion system > component Metaxin
Identifier: 23.2.2.2
Parent bin: Protein translocation > mitochondrion > outer mitochondrion membrane SAM insertion system
